A KEGG organism pathway
Organism: Roseobacter denitrificans (Prokaryotes > Bacteria > Alphaproteobacteria > Roseobacter)
The steps and any description are KEGG's general ones. This genome's genes are matched to them by orthology.

[Reaction sequence 1]
Step 1: UDP-glucose => UDP-glucuronate. UDP-glucose + H2O + 2 NAD+ <=> UDP-glucuronate + 2 NADH + 2 H+ (R00286, EC 1.1.1.22). Catalysed by UDPglucose 6-dehydrogenase: ugd (RD1_B0057).
Step 2: UDP-glucuronate <=> UDP-D-galacturonate (R01385, EC 5.1.3.6). Catalysed by UDP-glucuronate 4-epimerase: RD1_B0043.

[Further reactions]
* L-Gulonate <=> L-Gulono-1,4-lactone. L-Gulono-1,4-lactone + H2O <=> L-Gulonate (R02933, EC 3.1.1.17). Catalysed by gluconolactonase: gnl (RD1_3716), gnl (RD1_0868).
* L-Galactose => L-Galactono-1,4-lactone. L-Galactose + NAD+ <=> L-Galactono-1,4-lactone + NADH + H+ (R07675, EC 1.1.1.122). Catalysed by D-threo-aldose 1-dehydrogenase: RD1_0506, RD1_3762.
* D-Glucuronolactone <=> D-Glucarate. D-Glucuronolactone + NAD+ + 2 H2O <=> D-Glucarate + NADH + H+ (R02957, EC 1.2.1.3). Catalysed by aldehyde dehydrogenase (NAD+): ald (RD1_0633), ald (RD1_0660).
* 2,5-Dioxopentanoate <=> 2-Oxoglutarate. 2,5-Dioxopentanoate + NADP+ + H2O <=> 2-Oxoglutarate + NADPH + H+ (R00264, EC 1.2.1.3). Catalysed by aldehyde dehydrogenase (NAD+): ald.
* D-Galacturonate => D-Galactaro-1,5-lactone. D-Galacturonate + NAD+ <=> D-Galactaro-1,5-lactone + NADH + H+ (R10841, EC 1.1.1.203). Catalysed by uronate dehydrogenase: RD1_2062.
* D-Galactaro-1,4-lactone <=> 5-Dehydro-4-deoxy-D-glucarate (R10847, EC 5.5.1.27). Catalysed by D-galactarolactone cycloisomerase: RD1_0679.

The pathway described above: Ascorbate and aldarate metabolism - Roseobacter denitrificans
KEGG pathway rde00053
Class: Metabolism > Carbohydrate metabolism

[Modules complete in this genome]
* UDP-GlcA/GalA biosynthesis, UDP-Glc => UDP-GlcA => UDP-GalA (M00999)
